Glycerol fermentation in Ceraceosorus bombacis

Class: Polyol metabolism. Proteins placed by automatic annotation (unreviewed entries).

Sub-pathway: glycerone phosphate from glycerol (oxidative route)
Step 2 of 2: glycerone kinase (EC 2.7.1.29); triokinase (EC 2.7.1.28). Genes: A0A0P1BFC6
  dihydroxyacetone + ATP = dihydroxyacetone phosphate + ADP + H(+) [RHEA:15773]
  D-glyceraldehyde + ATP = D-glyceraldehyde 3-phosphate + ADP + H(+) [RHEA:13941]
